Organism: Aminomonas paucivorans DSM 12260, genome GCF_000165795.1 (Synergistota); 1 of 1 orthologous groups of one pathway present.

- Eda, 2-keto-3-deoxy-6-phosphogluconate aldolase (COG0800; EC 4.1.2.14): APAU_RS11500 (WP_006301922.1, 220 aa)
  2-dehydro-3-deoxy-6-phospho-D-gluconate = D-glyceraldehyde 3-phosphate + pyruvate

Pathway or system: Entner-Doudoroff pathway.
